A KEGG organism pathway
Organism: Aeromonas veronii B565 (Prokaryotes > Bacteria > other Gammaproteobacteria > Aeromonas)
Genes are placed on KEGG's reference pathway by orthology. The organism may not use every step.

[Reaction sequence 1]
1. Sedoheptulose 7-phosphate <=> D-glycero-beta-D-manno-Heptose 7-phosphate (R05645, EC 5.3.1.28). Catalysed by D-sedoheptulose 7-phosphate isomerase: B565_1195.
2. D-glycero-beta-D-manno-Heptose 7-phosphate => D-glycero-beta-D-manno-Heptose 1,7-bisphosphate. ATP + D-glycero-beta-D-manno-Heptose 7-phosphate <=> ADP + D-glycero-beta-D-manno-Heptose 1,7-bisphosphate (R05646, EC 2.7.1.167). Catalysed by D-beta-D-heptose 7-phosphate kinase / D-beta-D-heptose 1-phosphate adenosyltransferase: B565_0506.
3. D-glycero-beta-D-manno-Heptose 1,7-bisphosphate => D-glycero-beta-D-manno-Heptose 1-phosphate. D-glycero-beta-D-manno-Heptose 1,7-bisphosphate + H2O <=> D-glycero-beta-D-manno-Heptose 1-phosphate + Orthophosphate (R05647, EC 3.1.3.82). Catalysed by D-glycero-D-manno-heptose 1,7-bisphosphate phosphatase: B565_3716.
4. D-glycero-beta-D-manno-Heptose 1-phosphate => ADP-D-glycero-beta-D-manno-heptose. ATP + D-glycero-beta-D-manno-Heptose 1-phosphate <=> Diphosphate + ADP-D-glycero-beta-D-manno-heptose (R05644, EC 2.7.7.70). Catalysed by D-beta-D-heptose 7-phosphate kinase / D-beta-D-heptose 1-phosphate adenosyltransferase: B565_0506.
5. ADP-D-glycero-beta-D-manno-heptose <=> ADP-L-glycero-beta-D-manno-heptose (R05176, EC 5.1.3.20). Catalysed by ADP-L-glycero-D-manno-heptose 6-epimerase: B565_0064.

[Reaction sequence 2]
1. D-Ribulose 5-phosphate <=> D-Arabinose 5-phosphate. D-Arabinose 5-phosphate <=> D-Ribulose 5-phosphate (R01530, EC 5.3.1.13). Catalysed by arabinose-5-phosphate isomerase: B565_0300.
2. D-Arabinose 5-phosphate => 3-Deoxy-D-manno-octulosonate 8-phosphate. 3-Deoxy-D-manno-octulosonate 8-phosphate + Orthophosphate <=> Phosphoenolpyruvate + D-Arabinose 5-phosphate + H2O (R03254, EC 2.5.1.55). Catalysed by 2-dehydro-3-deoxyphosphooctonate aldolase (KDO 8-P synthase): B565_1006.
3. 3-Deoxy-D-manno-octulosonate 8-phosphate => 3-Deoxy-D-manno-octulosonate. 3-Deoxy-D-manno-octulosonate 8-phosphate + H2O <=> 3-Deoxy-D-manno-octulosonate + Orthophosphate (R03350, EC 3.1.3.45). Catalysed by 3-deoxy-D-manno-octulosonate 8-phosphate phosphatase (KDO 8-P phosphatase): B565_0301.
4. 3-Deoxy-D-manno-octulosonate => CMP-3-deoxy-D-manno-octulosonate. CTP + 3-Deoxy-D-manno-octulosonate <=> Diphosphate + CMP-3-deoxy-D-manno-octulosonate (R03351, EC 2.7.7.38). Catalysed by 3-deoxy-manno-octulosonate cytidylyltransferase (CMP-KDO synthetase): B565_2489.

[Reaction sequence 3]
1. D-Glucose 1-phosphate => dTDP-glucose. dTTP + D-Glucose 1-phosphate <=> Diphosphate + dTDP-glucose (R02328, EC 2.7.7.24). Catalysed by glucose-1-phosphate thymidylyltransferase: B565_1538.
2. dTDP-glucose => dTDP-4-oxo-6-deoxy-D-glucose. dTDP-glucose <=> dTDP-4-oxo-6-deoxy-D-glucose + H2O (R06513, EC 4.2.1.46). Catalysed by dTDP-glucose 4,6-dehydratase: B565_1536.
3. dTDP-4-oxo-6-deoxy-D-glucose <=> dTDP-4-dehydro-beta-L-rhamnose (R06514, EC 5.1.3.13). Catalysed by dTDP-4-dehydrorhamnose 3,5-epimerase: B565_1539.
4. dTDP-4-dehydro-beta-L-rhamnose => dTDP-L-rhamnose. dTDP-L-rhamnose + NADP+ <=> dTDP-4-dehydro-beta-L-rhamnose + NADPH + H+ (R02777, EC 1.1.1.133). Catalysed by dTDP-4-dehydrorhamnose reductase: B565_1537.

[Reaction sequence 4]
1. UDP-N-acetyl-alpha-D-glucosamine => UDP-2-acetamido-2,6-dideoxy-beta-L-arabino-hexos-4-ulose. UDP-N-acetyl-alpha-D-glucosamine <=> UDP-2-acetamido-2,6-dideoxy-beta-L-arabino-hexos-4-ulose + H2O (R09697, EC 4.2.1.115). Catalysed by UDP-N-acetylglucosamine 4,6-dehydratase: B565_2781; UDP-N-acetylglucosamine 4,6-dehydratase: B565_2795.
2. UDP-2-acetamido-2,6-dideoxy-beta-L-arabino-hexos-4-ulose <=> UDP-2-acetamido-2,6-dideoxy-beta-L-lyxo-4-hexulose (R12553, EC 1.1.1.367). Catalysed by UDP-2-acetamido-2,6-beta-L-arabino-hexul-4-ose reductase: B565_2780.
3. UDP-2-acetamido-2,6-dideoxy-beta-L-lyxo-4-hexulose => UDP-2-acetamido-2,6-dideoxy-beta-L-talose. UDP-2-acetamido-2,6-dideoxy-beta-L-lyxo-4-hexulose + NADPH + H+ <=> UDP-2-acetamido-2,6-dideoxy-beta-L-talose + NADP+ (R12552, EC 1.1.1.367). Catalysed by UDP-2-acetamido-2,6-beta-L-arabino-hexul-4-ose reductase: B565_2780.
4. UDP-2-acetamido-2,6-dideoxy-beta-L-talose <=> UDP-N-acetyl-beta-L-fucosamine (R10676, EC 5.1.3.28). Catalysed by UDP-N-acetyl-L-fucosamine synthase: B565_2779.

[Reaction sequence 5]
1. UDP-N-acetyl-alpha-D-glucosamine => UDP-2-acetamido-4-dehydro-2,6-dideoxyglucose. UDP-N-acetyl-alpha-D-glucosamine <=> UDP-2-acetamido-4-dehydro-2,6-dideoxyglucose + H2O (R10266, EC 4.2.1.135). Catalysed by UDP-N-acetylglucosamine 4,6-dehydratase: B565_2775; UDP-N-acetylglucosamine 4,6-dehydratase: B565_2795.
2. UDP-2-acetamido-4-dehydro-2,6-dideoxyglucose => UDP-2-acetamido-2,6-dideoxy-alpha-D-glucose. UDP-2-acetamido-4-dehydro-2,6-dideoxyglucose + NADPH + H+ <=> UDP-2-acetamido-2,6-dideoxy-alpha-D-glucose + NADP+ (R12556, EC 1.1.1.426). Catalysed by UDP-N-acetyl-alpha-D-quinovosamine dehydrogenase: B565_2777. Alternatively: UDP-2-acetamido-4-dehydro-2,6-dideoxyglucose + NADH + H+ <=> UDP-2-acetamido-2,6-dideoxy-alpha-D-glucose + NAD+ (R12760, EC 1.1.1.426). Catalysed by UDP-N-acetyl-alpha-D-quinovosamine dehydrogenase: B565_2777.

[Reaction sequence 6 (genes listed for only part of it)]
1. UDP-N-acetyl-alpha-D-glucosamine => UDP-2-acetamido-2,6-dideoxy-beta-L-arabino-hexos-4-ulose. Reaction R09697 (B565_2781, B565_2795), as in step 1 of reaction sequence 4.
2. UDP-2-acetamido-2,6-dideoxy-beta-L-arabino-hexos-4-ulose => UDP-4-amino-4,6-dideoxy-N-acetyl-beta-L-idosamine. UDP-2-acetamido-2,6-dideoxy-beta-L-arabino-hexos-4-ulose + L-Glutamate <=> UDP-4-amino-4,6-dideoxy-N-acetyl-beta-L-idosamine + 2-Oxoglutarate (R12606, EC 2.6.1.-). Catalysed by UDP-4-amino-4,6-dideoxy-N-acetyl-beta-L-idosamine transaminase / UDP-N-acetylbacillosamine transaminase: B565_2794.
3. UDP-4-amino-4,6-dideoxy-N-acetyl-beta-L-idosamine => UDP-2,4-diacetamido-2,4,6-trideoxy-beta-L-idose. UDP-4-amino-4,6-dideoxy-N-acetyl-beta-L-idosamine + Acetyl-CoA <=> UDP-2,4-diacetamido-2,4,6-trideoxy-beta-L-idose + CoA (R12561, EC 2.3.1.-). Catalysed by UDP-4-amino-4,6-dideoxy-N-acetyl-beta-L-idosamine acetyltransferase: B565_2791.
4. UDP-2,4-diacetamido-2,4,6-trideoxy-beta-L-idose <=> UDP-2,4-diacetamido-2,4,6-trideoxy-beta-L-gulose (R12563, EC 5.1.3.-). Catalysed by UDP-2,4-diacetamido-2,4,6-trideoxy-beta-L-idose 2-epimerase: B565_2793.
5. UDP-2,4-diacetamido-2,4,6-trideoxy-beta-L-gulose => 2,4-Diacetamido-2,4,6-trideoxy-beta-L-gulose. UDP-2,4-diacetamido-2,4,6-trideoxy-beta-L-gulose + H2O <=> 2,4-Diacetamido-2,4,6-trideoxy-beta-L-gulose + UDP (R12564, EC 3.6.1.-). Catalysed by UDP-2,4-diacetamido-2,4,6-trideoxy-beta-L-gulopyranose hydrolase / UDP-2-acetamido-4-(D-alanylamino)-2,4,6-trideoxy-alpha-D-mannopyranose hydrolase: B565_2790.
6. 2,4-Diacetamido-2,4,6-trideoxy-beta-L-gulose => 5,7-Diacetamido-3,5,7,9-tetradeoxy-L-glycero-D-galacto-non-2-ulosonic acid. 2,4-Diacetamido-2,4,6-trideoxy-beta-L-gulose + Phosphoenolpyruvate + H2O <=> 5,7-Diacetamido-3,5,7,9-tetradeoxy-L-glycero-D-galacto-non-2-ulosonic acid + Orthophosphate (R12565, EC 2.5.1.-). Catalysed by 2,4-diacetamido-2,4,6-trideoxy-beta-L-gulose transferase: B565_2792.
7. 5,7-Diacetamido-3,5,7,9-tetradeoxy-L-glycero-D-galacto-non-2-ulosonic acid => CMP-5,7-diacetamido-3,5,7,9-tetradeoxy-L-glycero-D-galacto-non-2-ulosonic acid. Reaction R12568. No gene is listed for this step.

[Reaction sequence 7 (genes listed for only part of it)]
1. Sedoheptulose 7-phosphate <=> D-glycero-alpha-D-manno-Heptose 7-phosphate (R09769, EC 5.3.1.28). Catalysed by D-sedoheptulose 7-phosphate isomerase: B565_1195.
2. D-glycero-alpha-D-manno-Heptose 7-phosphate => D-glycero-alpha-D-manno-Heptose 1,7-bisphosphate. Reaction R09770. No gene is listed for this step.
3. D-glycero-alpha-D-manno-Heptose 1,7-bisphosphate => D-glycero-alpha-D-manno-Heptose 1-phosphate. D-glycero-alpha-D-manno-Heptose 1,7-bisphosphate + H2O <=> D-glycero-alpha-D-manno-Heptose 1-phosphate + Orthophosphate (R09771, EC 3.1.3.83). Catalysed by D-glycero-D-manno-heptose 1,7-bisphosphate phosphatase: B565_3716.
4. D-glycero-alpha-D-manno-Heptose 1-phosphate => GDP-D-glycero-alpha-D-manno-heptose. Reaction R09772. No gene is listed for this step.

[Further reactions]
UDP-2-acetamido-4-dehydro-2,6-dideoxyglucose => UDP-2-acetamido-4-amino-2,4,6-trideoxy-alpha-D-glucose. UDP-2-acetamido-4-amino-2,4,6-trideoxy-alpha-D-glucose + 2-Oxoglutarate <=> UDP-2-acetamido-4-dehydro-2,6-dideoxyglucose + L-Glutamate (R04529, EC 2.6.1.34). Catalysed by UDP-4-amino-4,6-dideoxy-N-acetyl-beta-L-idosamine transaminase / UDP-N-acetylbacillosamine transaminase: B565_2794.
UDP-2-acetamido-4-(D-alanylamino)-2,4,6-trideoxy-alpha-D-mannopyranose => 2-Acetamido-4-(D-alanylamino)-2,4,6-trideoxy-D-mannopyranose. UDP-2-acetamido-4-(D-alanylamino)-2,4,6-trideoxy-alpha-D-mannopyranose + H2O <=> 2-Acetamido-4-(D-alanylamino)-2,4,6-trideoxy-D-mannopyranose + UDP (R12559, EC 3.6.1.-). Catalysed by UDP-2,4-diacetamido-2,4,6-trideoxy-beta-L-gulopyranose hydrolase / UDP-2-acetamido-4-(D-alanylamino)-2,4,6-trideoxy-alpha-D-mannopyranose hydrolase: B565_2790.
UDP-glucose => UDP-glucuronate. UDP-glucose + H2O + 2 NAD+ <=> UDP-glucuronate + 2 NADH + 2 H+ (R00286, EC 1.1.1.22). Catalysed by UDPglucose 6-dehydrogenase: B565_1532, B565_3267.
D-Glucose 1-phosphate <=> UDP-glucose. UTP + D-Glucose 1-phosphate <=> Diphosphate + UDP-glucose (R00289, EC 2.7.7.9). Catalysed by UTP--glucose-1-phosphate uridylyltransferase: B565_1535, B565_3350.
N-Acetyl-alpha-D-glucosamine 1-phosphate => UDP-N-acetyl-alpha-D-glucosamine. UTP + N-Acetyl-alpha-D-glucosamine 1-phosphate <=> Diphosphate + UDP-N-acetyl-alpha-D-glucosamine (R00416, EC 2.7.7.23). Catalysed by bifunctional UDP-N-acetylglucosamine pyrophosphorylase / glucosamine-1-phosphate N-acetyltransferase: B565_4003.

[Compounds on the reference map, across all species]
UDP-glucose; UDP-N-acetyl-alpha-D-glucosamine; UDP-alpha-D-galactose; D-Fructose 6-phosphate; GDP-mannose; D-Glucose 1-phosphate; CMP-N-acetylneuraminate; UDP-glucuronate; UDP-N-acetyl-D-galactosamine; N-Acetylneuraminate; D-Mannose 6-phosphate; GDP-L-fucose; CDP-glucose; UDP-D-galacturonate; D-Mannose 1-phosphate; N-Acetyl-D-mannosamine; dTDP-4-dehydro-beta-L-rhamnose; dTDP-glucose; UDP-N-acetyl-D-mannosamine; CDP-4-dehydro-6-deoxy-D-glucose; GDP-4-dehydro-6-deoxy-D-mannose; CDP-abequose; UDP-L-iduronate; GDP-6-deoxy-D-talose; GDP-6-deoxy-D-mannose; dTDP-6-deoxy-beta-L-talose; dTDP-L-rhamnose; CDP-3,6-dideoxy-D-glucose; CDP-3,6-dideoxy-D-mannose; UDP-alpha-D-galactofuranose; dTDP-4-amino-4,6-dideoxy-D-glucose; CDP-4-dehydro-3,6-dideoxy-D-glucose; dTDP-4-amino-4,6-dideoxy-D-galactose; N-Acetyl-alpha-D-glucosamine 1-phosphate; UDP-N-acetyl-2-amino-2-deoxy-D-glucuronate; UDP-2-acetamido-4-dehydro-2,6-dideoxyglucose; UDP-2-acetamido-4-amino-2,4,6-trideoxy-alpha-D-glucose; dTDP-4-acetamido-4,6-dideoxy-D-glucose; UDP-N-acetyl-D-mannosaminouronate; dTDP-D-fucose; dTDP-4-oxo-6-deoxy-D-glucose; dTDP-3-oxo-6-deoxy-D-glucose; dTDP-3-amino-3,6-dideoxy-D-glucose; UDP-N-acetyl-D-galactosaminuronic acid; CDP-4-dehydro-3,6-dideoxy-D-glucose epimer; CDP-ascarylose; UDP-2,3-diacetamido-2,3-dideoxy-alpha-D-glucuronate; UDP-2,3-diacetamido-2,3-dideoxy-alpha-D-mannuronate; UDP-2-acetamido-2,6-dideoxy-beta-L-arabino-hexos-4-ulose; dTDP-3-amino-3,6-dideoxy-alpha-D-galactopyranose; dTDP-3-dehydro-6-deoxy-alpha-D-galactopyranose; UDP-4-amino-4,6-dideoxy-N-acetyl-beta-L-altrosamine; UDP-2,4-bis(acetamido)-2,4,6-trideoxy-beta-L-altropyranose; 2,4-Bis(acetamido)-2,4,6-trideoxy-beta-L-altropyranose; Pseudaminic acid; CMP-pseudaminic acid; dTDP-3-acetamido-3,6-dideoxy-alpha-D-galactopyranose; UDP-2-acetamido-3-amino-2,3-dideoxy-alpha-D-glucuronate; UDP-2-acetamido-2-deoxy-alpha-D-ribo-hex-3-uluronate; dTDP-4-acetamido-4,6-dideoxy-alpha-D-galactose; GDP-4-dehydro-3,6-dideoxy-alpha-D-mannose; GDP-beta-L-colitose; GDP-4-amino-4,6-dideoxy-alpha-D-mannose; GDP-4-acetamido-4,6-dideoxy-alpha-D-mannose; dTDP-alpha-D-fucofuranose; UDP-2-acetamido-2,6-dideoxy-beta-L-talose; UDP-2-acetamido-2,6-dideoxy-beta-L-lyxo-4-hexulose; UDP-N-acetyl-beta-L-fucosamine; UDP-2-acetamido-2-deoxy-alpha-D-galacturonamide; UDP-2,3-dideoxy-2-acetamido-3-acetamidino-alpha-D-mannuronic acid; UDP-2-acetamido-4-(D-alanylamino)-2,4,6-trideoxy-alpha-D-glucopyranose; UDP-2-acetamido-4-(D-alanylamino)-2,4,6-trideoxy-alpha-D-mannopyranose; 2-Acetamido-4-(D-alanylamino)-2,4,6-trideoxy-D-mannopyranose; 5-N-Acetyl-7-N-(D-alanyl)-legionaminic acid; CMP-5-N-acetyl-7-N-(D-alanyl)-legionaminic acid; UDP-2,4-diacetamido-2,4,6-trideoxy-beta-L-idose; UDP-2,4-diacetamido-2,4,6-trideoxy-beta-L-gulose; 2,4-Diacetamido-2,4,6-trideoxy-beta-L-gulose; 5,7-Diacetamido-3,5,7,9-tetradeoxy-L-glycero-D-galacto-non-2-ulosonic acid; CMP-5,7-diacetamido-3,5,7,9-tetradeoxy-L-glycero-D-galacto-non-2-ulosonic acid; dTDP-3-acetamido-3,6-dideoxy-alpha-D-glucose; UDP-2-acetamido-2,6-dideoxy-beta-L-mannose; UDP-2-acetamido-2,6-dideoxy-beta-L-glucose; UDP-2-acetamido-2,6-dideoxy-alpha-D-galactose; UDP-2-acetamido-2,6-dideoxy-alpha-D-glucose; UDP-2,6-dideoxy-2-acetamidino-beta-L-galactose; UDP-4-amino-4,6-dideoxy-N-acetyl-beta-L-idosamine; GDP-N-formyl-alpha-D-perosamine; UDP-2-acetamido-4-amino-2,4,6-trideoxy-D-galactose; UDP-2-acetamido-2-deoxy-L-altruronic acid

The pathway described above: O-Antigen nucleotide sugar biosynthesis - Aeromonas veronii B565
KEGG pathway avr00541
Class: Metabolism > Glycan biosynthesis and metabolism

The O-antigen is a repetitive glycan polymer with a repeat unit of two to six sugar residues, and comprises the outermost and immunogenic domain of the lipopolysaccharide (map00540). Most of the sugar residues are derived from nucleotide sugars and the genes for their biosynthesis seem to be well conserved among Gram-negative bacterial species. They include UDP-sugars synthesized from Glc-1P via UDP-Glc or from GlcNAc-1P via UDP-GlcNAc, GDP-sugars synthesized from Fru-6P via GDP-Man, and dTDP-sugars and CDP-sugars synthesized from Glc-1P via dTDP-Glc and CDP-Glc, respectively. CMP-sugars are also synthesized from UDP-GlcNAc. The O-antigen nucleotide sugar biosynthesis genes often form gene clusters with glycosyltransferase genes and other processing genes such as for translocation and polymerization.

[Modules complete in this genome]
CMP-KDO biosynthesis, ribulose-5P => CMP-KDO (M00063)
ADP-LDmanHep biosynthesis, sedoheptulose-7P => ADP-LDmanHep (M00064)
dTDP-L-Rha biosynthesis, Glc-1P => dTDP-L-Rha (M00793)
UDP-L-FucNAc biosynthesis, UDP-GlcNAc => UDP-L-FucNAc (M00923)
UDP-QuiNAc biosynthesis, UDP-GlcNAc => UDP-QuiNAc (M01009)

[Related pathways]
Amino sugar and nucleotide sugar metabolism
